A KEGG organism pathway
Organism: Shewanella xiamenensis (Prokaryotes > Bacteria > other Gammaproteobacteria > Shewanella)
Genes are placed on KEGG's reference pathway by orthology. The organism may not use every step.

## Reaction sequence 1
1) Carbamoyl phosphate + L-Ornithine => L-Citrulline. Carbamoyl phosphate + L-Ornithine <=> Orthophosphate + L-Citrulline (R01398, EC 2.1.3.3). Catalysed by ornithine carbamoyltransferase: MKD32_01305.
2) L-Citrulline + L-Aspartate => N-(L-Arginino)succinate. ATP + L-Citrulline + L-Aspartate <=> AMP + Diphosphate + N-(L-Arginino)succinate (R01954, EC 6.3.4.5). Catalysed by argininosuccinate synthase: MKD32_01310.
3) N-(L-Arginino)succinate => L-Arginine + Fumarate. N-(L-Arginino)succinate <=> Fumarate + L-Arginine (R01086, EC 4.3.2.1). Catalysed by argininosuccinate lyase: argH (MKD32_01315).

## Reaction sequence 2 (genes listed for only part of it)
1) L-Glutamate => N-Acetyl-L-glutamate. Acetyl-CoA + L-Glutamate <=> CoA + N-Acetyl-L-glutamate (R00259, EC 2.3.1.1). Catalysed by amino-acid N-acetyltransferase: argA (MKD32_02365).
2) N-Acetyl-L-glutamate => N-Acetyl-L-glutamate 5-phosphate. ATP + N-Acetyl-L-glutamate <=> ADP + N-Acetyl-L-glutamate 5-phosphate (R02649, EC 2.7.2.8). Catalysed by acetylglutamate kinase: argB (MKD32_01300).
3) N-Acetyl-L-glutamate 5-phosphate => N-Acetyl-L-glutamate 5-semialdehyde. N-Acetyl-L-glutamate 5-semialdehyde + Orthophosphate + NADP+ <=> N-Acetyl-L-glutamate 5-phosphate + NADPH + H+ (R03443, EC 1.2.1.38). Catalysed by N-acetyl-gamma-glutamyl-phosphate reductase: argC (MKD32_01295).
4) N-Acetyl-L-glutamate 5-semialdehyde => N-Acetylornithine. N-Acetylornithine + 2-Oxoglutarate <=> N-Acetyl-L-glutamate 5-semialdehyde + L-Glutamate (R02283, EC 2.6.1.11). Catalysed by acetylornithine/N-succinyldiaminopimelate aminotransferase: MKD32_17920.
5) N-Acetylornithine + Carbamoyl phosphate => N-Acetyl-L-citrulline. Reaction R07245. No gene is listed for this step.
6) N-Acetyl-L-citrulline => L-Citrulline. Reaction R09107. No gene is listed for this step.
7) L-Citrulline + L-Aspartate => N-(L-Arginino)succinate. Reaction R01954 (MKD32_01310), as in step 2 of reaction sequence 1.
8) N-(L-Arginino)succinate => L-Arginine + Fumarate. Reaction R01086 (argH), as in step 3 of reaction sequence 1.

## Reaction sequence 3 (genes listed for only part of it)
1) Ammonia => L-Glutamine. ATP + L-Glutamate + Ammonia <=> ADP + Orthophosphate + L-Glutamine (R00253, EC 6.3.1.2). Catalysed by glutamine synthetase: glnA (MKD32_01725), MKD32_15185.
2) L-Glutamine => Carbamoyl phosphate. 2 ATP + L-Glutamine + HCO3- + H2O <=> 2 ADP + Orthophosphate + L-Glutamate + Carbamoyl phosphate (R00575, EC 6.3.5.5). Catalysed by carbamoyl-phosphate synthase small subunit: carA (MKD32_15780).
3) Carbamoyl phosphate => L-Citrulline. Reaction R01398 (MKD32_01305), as in step 1 of reaction sequence 1.
4) L-Citrulline => N-(L-Arginino)succinate. Reaction R01954 (MKD32_01310), as in step 2 of reaction sequence 1.
5) N-(L-Arginino)succinate => L-Arginine. Reaction R01086 (argH), as in step 3 of reaction sequence 1.
6) L-Arginine => CO2 + Ammonia. Reaction R13308. No gene is listed for this step.

## Further reactions
  L-Glutamate <=> Ammonia. L-Glutamate + NAD+ + H2O <=> 2-Oxoglutarate + Ammonia + NADH + H+ (R00243, EC 1.4.1.2). Catalysed by glutamate dehydrogenase: MKD32_11440.
  L-Glutamine => Ammonia. L-Glutamine + H2O <=> L-Glutamate + Ammonia (R00256, EC 3.5.1.2, 6.3.5.5). Catalysed by glutaminase: glsB (MKD32_06160); carbamoyl-phosphate synthase small subunit: carA.
  2-Oxoglutarate => L-Glutamate. L-Alanine + 2-Oxoglutarate <=> Pyruvate + L-Glutamate (R00258, EC 2.6.1.2). Catalysed by alanine-synthesizing transaminase: MKD32_09525.
  2-Oxoglutarate => L-Glutamate. L-Aspartate + 2-Oxoglutarate <=> Oxaloacetate + L-Glutamate (R00355, EC 2.6.1.1). Catalysed by aspartate aminotransferase: MKD32_09860.

## Compounds on the reference map, across all species
CO2; Ammonia; L-Glutamate; 2-Oxoglutarate; L-Aspartate; L-Arginine; L-Glutamine; L-Ornithine; Urea; Fumarate; Carbamoyl phosphate; HCO3-; L-Citrulline; N-Acetylornithine; N-Acetyl-L-glutamate; Urea-1-carboxylate; N-Acetyl-L-glutamate 5-semialdehyde; N-(L-Arginino)succinate; N-Acetyl-L-glutamate 5-phosphate; N-Acetyl-L-citrulline; LysW-L-glutamate; LysW-L-glutamyl 5-phosphate; LysW-L-glutamate 5-semialdehyde; LysW-L-ornithine

This pathway is Arginine biosynthesis - Shewanella xiamenensis.
KEGG pathway sxm00220
Class: Metabolism > Amino acid metabolism

## Modules complete in this genome
  Arginine biosynthesis, ornithine => arginine (M00844)

## Related pathways
  Citrate cycle (TCA cycle); Pyrimidine metabolism; Alanine, aspartate and glutamate metabolism; Arginine and proline metabolism; D-Amino acid metabolism; Nitrogen metabolism
